Oxidoreductases: acting on superoxide as acceptor (EC 1.15) in the metabolic network rhea_COXBU of Coxiella burnetii (strain RSA 493 / Nine Mile phase I)

- superoxide dismutase: 2 superoxide + 2 H(+) <=> H2O2 + O2 [generic compartment 1]. Genes: sodB. EC 1.15.1.1
